# Pyruvate metabolism - Chitinophaga filiformis
KEGG pathway cfil00620
Organism: Chitinophaga filiformis (Prokaryotes > Bacteria > Bacteroidota > Chitinophaga)
Projected from a reference pathway through KEGG orthologs, so not all of it need apply to this organism.
Class: Metabolism > Carbohydrate metabolism

Pyruvate oxidation, pyruvate => acetyl-CoA (module M00307, complete in this genome):
1) Pyruvate + Thiamin diphosphate => 2-(alpha-Hydroxyethyl)thiamine diphosphate. Pyruvate + Thiamin diphosphate <=> 2-(alpha-Hydroxyethyl)thiamine diphosphate + CO2 (R00014, EC 1.2.4.1). Catalysed by pyruvate dehydrogenase E1 component subunit alpha: pdhA (MYF79_22640); pyruvate dehydrogenase E1 component subunit beta: MYF79_11230.
2) 2-(alpha-Hydroxyethyl)thiamine diphosphate + Enzyme N6-(lipoyl)lysine <=> [Dihydrolipoyllysine-residue acetyltransferase] S-acetyldihydrolipoyllysine + Thiamin diphosphate (R03270, EC 1.2.4.1). Catalysed by pyruvate dehydrogenase E1 component subunit alpha: pdhA; pyruvate dehydrogenase E1 component subunit beta: MYF79_11230.
3) [Dihydrolipoyllysine-residue acetyltransferase] S-acetyldihydrolipoyllysine <=> Acetyl-CoA + Enzyme N6-(dihydrolipoyl)lysine. Acetyl-CoA + Enzyme N6-(dihydrolipoyl)lysine <=> CoA + [Dihydrolipoyllysine-residue acetyltransferase] S-acetyldihydrolipoyllysine (R02569, EC 2.3.1.12). Catalysed by pyruvate dehydrogenase E2 component (dihydrolipoyllysine-residue acetyltransferase): MYF79_31090.
* Alternative to steps 1-3: Pyruvate => Acetyl-CoA. Pyruvate + CoA + NAD+ <=> Acetyl-CoA + CO2 + NADH + H+ (R00209, EC 1.2.1.104). Catalysed by pyruvate dehydrogenase E1 component subunit alpha: pdhA; pyruvate dehydrogenase E1 component subunit beta: MYF79_11230; dihydrolipoyl dehydrogenase: lpdA (MYF79_27150); pyruvate dehydrogenase E2 component (dihydrolipoyllysine-residue acetyltransferase): MYF79_31090. Alternatively: 2 Reduced ferredoxin + Acetyl-CoA + CO2 + 2 H+ <=> 2 Oxidized ferredoxin + Pyruvate + CoA (R01196, EC 1.2.7.11). Catalysed by 2-oxoglutarate/2-oxoacid ferredoxin oxidoreductase subunit alpha: MYF79_05800; 2-oxoglutarate/2-oxoacid ferredoxin oxidoreductase subunit beta: MYF79_05125.
4) Enzyme N6-(dihydrolipoyl)lysine <=> Enzyme N6-(lipoyl)lysine. Enzyme N6-(dihydrolipoyl)lysine + NAD+ <=> Enzyme N6-(lipoyl)lysine + NADH + H+ (R07618, EC 1.8.1.4). Catalysed by dihydrolipoyl dehydrogenase: lpdA.

CAM (Crassulacean acid metabolism), dark (module M00168, complete in this genome):
1) Phosphoenolpyruvate + CO2 => Oxaloacetate. Orthophosphate + Oxaloacetate <=> H2O + Phosphoenolpyruvate + CO2 (R00345, EC 4.1.1.31). Catalysed by phosphoenolpyruvate carboxylase: MYF79_07380.
2) Oxaloacetate <=> (S)-Malate. (S)-Malate + NAD+ <=> Oxaloacetate + NADH + H+ (R00342, EC 1.1.1.37). Catalysed by malate dehydrogenase: mdh (MYF79_08345).

Further reactions:
* (S)-Malate <=> Pyruvate + CO2. (S)-Malate + NADP+ <=> Pyruvate + CO2 + NADPH + H+ (R00216, EC 1.1.1.40). Catalysed by malate dehydrogenase (oxaloacetate-decarboxylating)(NADP+): MYF79_06075.
* Acetyl phosphate <=> Acetate. ATP + Acetate <=> ADP + Acetyl phosphate (R00315, EC 2.7.2.1). Catalysed by acetate kinase: MYF79_27680.
* Pyruvate <=> Phosphoenolpyruvate. ATP + Pyruvate + H2O <=> AMP + Phosphoenolpyruvate + Orthophosphate (R00199, EC 2.7.9.2). Catalysed by pyruvate, water dikinase: ppsA (MYF79_15635), ppsA (MYF79_00960).
* Phosphoenolpyruvate => Pyruvate. ATP + Pyruvate <=> ADP + Phosphoenolpyruvate (R00200, EC 2.7.1.40). Catalysed by pyruvate kinase: pyk (MYF79_11450).
* Acetyl phosphate => Acetate. Acetyl phosphate + H2O <=> Acetate + Orthophosphate (R00317, EC 3.6.1.7). Catalysed by acylphosphatase: MYF79_26860.
* Acetate <=> Acetyl adenylate. ATP + Acetate <=> Diphosphate + Acetyl adenylate (R00316, EC 6.2.1.1). Catalysed by acetyl-CoA synthetase: acs (MYF79_04575).
* Acetyl adenylate <=> Acetyl-CoA. Acetyl adenylate + CoA <=> AMP + Acetyl-CoA (R00236, EC 6.2.1.1). Catalysed by acetyl-CoA synthetase: acs.
* Acetyl-CoA => Acetoacetyl-CoA. 2 Acetyl-CoA <=> CoA + Acetoacetyl-CoA (R00238, EC 2.3.1.9). Catalysed by acetyl-CoA C-acetyltransferase: MYF79_11220.
* Pyruvate => Acetate. Pyruvate + Ubiquinone + H2O <=> Acetate + Ubiquinol + CO2 (R03145, EC 1.2.5.1). Catalysed by pyruvate dehydrogenase (quinone): poxB (MYF79_12060).
* Acetyl-CoA => Malonyl-CoA. ATP + Acetyl-CoA + HCO3- <=> ADP + Orthophosphate + Malonyl-CoA (R00742, EC 6.4.1.2). Catalysed by acetyl-CoA carboxylase, biotin carboxylase subunit: accC (MYF79_07635), accC (MYF79_08365); acetyl-CoA carboxylase carboxyl transferase subunit alpha: MYF79_29085; acetyl-CoA carboxylase carboxyl transferase subunit beta: accD (MYF79_19555); acetyl-CoA carboxylase biotin carboxyl carrier protein: accB (MYF79_08360).
* Acetyl-CoA => alpha-Isopropylmalate. alpha-Isopropylmalate + CoA <=> Acetyl-CoA + 3-Methyl-2-oxobutanoic acid + H2O (R01213, EC 2.3.3.13). Catalysed by 2-isopropylmalate synthase: MYF79_09885.
* (R)-Lactate <=> Pyruvate. (R)-Lactate + NAD+ <=> Pyruvate + NADH + H+ (R00704, EC 1.1.1.28). Catalysed by D-lactate dehydrogenase: MYF79_26435.
* Oxaloacetate <=> Phosphoenolpyruvate. ATP + Oxaloacetate <=> ADP + Phosphoenolpyruvate + CO2 (R00341, EC 4.1.1.49). Catalysed by phosphoenolpyruvate carboxykinase (ATP): pckA (MYF79_30345).
* Phosphoenolpyruvate => Pyruvate. Nucleoside triphosphate + Pyruvate <=> NDP + Phosphoenolpyruvate (R02320, EC 2.7.1.40). Catalysed by pyruvate kinase: pyk.
* (S)-Malate <=> Fumarate. (S)-Malate <=> Fumarate + H2O (R01082, EC 4.2.1.2). Catalysed by fumarate hydratase, class II: fumC (MYF79_01260).
* (S)-Malate <=> Oxaloacetate. (S)-Malate + FAD <=> Oxaloacetate + FADH2 (R01257, EC 1.1.5.4). Catalysed by malate dehydrogenase (quinone): MYF79_11760.
* Ethanol <=> Acetaldehyde. Ethanol + NADP+ <=> Acetaldehyde + NADPH + H+ (R00746, EC 1.1.1.2). Catalysed by alcohol/geraniol dehydrogenase (NADP+): MYF79_31305.
* Acetaldehyde <=> Acetate. Acetaldehyde + NAD+ + H2O <=> Acetate + NADH + H+ (R00710, EC 1.2.1.3). Catalysed by aldehyde dehydrogenase (NAD+): MYF79_07760.
* Acetaldehyde <=> Acetate. Acetaldehyde + NADP+ + H2O <=> Acetate + NADPH + H+ (R00711, EC 1.2.1.-). Catalysed by aldehyde dehydrogenase: MYF79_17745.
* Ethanol <=> Acetaldehyde. Ethanol + NAD+ <=> Acetaldehyde + NADH + H+ (R00754, EC 1.1.1.1). Catalysed by S-(hydroxymethyl)glutathione dehydrogenase / alcohol dehydrogenase: MYF79_14760; alcohol dehydrogenase, propanol-preferring: MYF79_15590.
* (R)-S-Lactoylglutathione => (R)-Lactate. (R)-S-Lactoylglutathione + H2O <=> Glutathione + (R)-Lactate (R01736, EC 3.1.2.6). Catalysed by hydroxyacylglutathione hydrolase: MYF79_18940, MYF79_23470, MYF79_02165, MYF79_04725.
* (R)-S-Lactoylglutathione <=> Methylglyoxal. (R)-S-Lactoylglutathione <=> Glutathione + Methylglyoxal (R02530, EC 4.4.1.5). Catalysed by lactoylglutathione lyase: MYF79_18010.

Modules complete in this genome:
* CAM (Crassulacean acid metabolism), dark (M00168)
* Pyruvate oxidation, pyruvate => acetyl-CoA (M00307)
